RNA biosynthesis > transcriptional regulation > B3  transcription factor superfamily > transcription factor (REM)
Selaginella moellendorffii, MapMan bin assignment (PLAZA 5.0)

Identifier: 15.5.5.2
Parent bin: RNA biosynthesis > transcriptional regulation > B3  transcription factor superfamily

Genes assigned to this bin (2):
- SMO200G0112
- SMO265G0014
